Thiamine diphosphate biosynthesis in Saccharicrinis carchari

Class: Cofactor biosynthesis. Proteins placed by automatic annotation (unreviewed entries).

Sub-pathway: thiamine diphosphate from thiamine phosphate
Step 1 of 1: thiamine-phosphate kinase (EC 2.7.4.16). Genes: thiL (SAMN06265379_101153, A0A521AHX2)
  thiamine phosphate + ATP = thiamine diphosphate + ADP [RHEA:15913]
